A KEGG organism pathway
Organism: Ailuropoda melanoleuca (giant panda) (Eukaryotes > Animals > Mammals > Carnivora)
The steps and any description are KEGG's general ones. This genome's genes are matched to them by orthology.

Interactions and regulation (reference wiring, genes placed by orthology)
  ATP is linked to RHOA (relation type not given).
  RHOA indirectly activates CFL1 group (CFL1, CFL2, 100471787 [CFL], 117799396 [CFL], 117799531 [CFL]).
  Potassium cation is linked to the complex of NLRP3 + 100475582 [PYCARD] (relation type not given).
  The complex of NLRP3 + 100475582 [PYCARD] activates IL1B.
  3',5'-Cyclic AMP is linked to MAPK13 group (MAPK13, MAPK14, MAPK12, MAPK11) and MAPK1/MAPK3 (relation type not given).
  MAPK13 group activates FOS/JUN by phosphorylation.
  MAPK1/MAPK3 activates FOS/JUN by phosphorylation.
  SERPING1 inhibits the complex of C1R + C1S + C1QA/C1QB/C1QC.
  The complex of C1R + C1S + C1QA/C1QB/C1QC activates the complex of C4A + C2.
  The complex of C4A + C2 indirectly activates C3 and C5.
  C4BPA/C4BPB inhibits C4A.
  IRF1 induces expression of IL12A/IL12B.
  IRF8 induces expression of IL12A/IL12B.
  TLR4 activates the complex of MYD88 + TIRAP.
  TLR4 indirectly activates MAPK1/MAPK3 and GNAI3/GNAI2/GNAI1 by phosphorylation.
  GNAI3/GNAI2/GNAI1 indirectly activates MAPK13 group, MAPK9/MAPK10/MAPK8 and MAPK1/MAPK3 by phosphorylation.
  MAPK9/MAPK10/MAPK8 activates FOS/JUN by phosphorylation.
  MYD88 activates the complex of IRAK1 + IRAK4.
  The complex of IRAK1 + IRAK4 activates TRAF6.
  TRAF6 indirectly activates MAPK13 group and MAPK9/MAPK10/MAPK8 by phosphorylation.
  TRAF6 indirectly activates NFKB1/RELA.
  TICAM1 indirectly activates IRF3.
  NOD1 indirectly activates IL1A/IL1B.
  IL1A/IL1B indirectly activates NOS2.

Genes
  C1R (100472269): complement C1r subcomponent-like [K01330; EC 3.4.21.41]
  C1S (100472516): complement C1s subcomponent-like [K01331; EC 3.4.21.42]
  C2 (100474163): complement C2-like [K01332; EC 3.4.21.43]
  CALM2 (100470909): calmodulin-like [K02183]
  CALM3 (100472122): calmodulin-like [K02183]
  CALML6 (100478600): calmodulin-like protein 6-like [K02183]
  CALML4 (100478732): LOW QUALITY PROTEIN: calmodulin-like protein 4 [K02183]
  CALM1 (100481177): calmodulin-like [K02183]
  100484519: calmodulin-like [K02183]
  100484770: calmodulin-like protein 3-like [K02183]
  117799706: calmodulin-alpha-like [K02183]
  CASP3 (100469056): caspase-3-like [K02187; EC 3.4.22.56]
  NFKB1 (100467906): nuclear factor NF-kappa-B p105 subunit [K02580]
  TNF (100471563): tumor necrosis factor-like [K03156]
  TRAF6 (100483216): TNF receptor-associated factor 6-like [K03175; EC 2.3.2.27]
  C1QA (100465747): complement C1q subcomponent subunit A-like [K03986]
  C1QB (100466574): complement C1q subcomponent subunit B-like [K03987]
  C1QC (100466162): complement C1q subcomponent subunit C-like [K03988]
  C4A (100475765): complement component 4B (Chido blood group) [K03989]
  C3 (100472549): complement C3-like [K03990]
  C5 (100483168): complement component 5 [K03994]
  SERPING1 (100477828): plasma protease C1 inhibitor-like [K04001]
  C4BPA (100484223): complement component 4 binding protein, alpha [K04002]
  C4BPB (100483469): c4b-binding protein beta chain-like [K04003]
  MAPK1 (100470035): mitogen-activated protein kinase 1-like [K04371; EC 2.7.11.24]
  MAPK3 (100472388): mitogen-activated protein kinase 3-like [K04371; EC 2.7.11.24]
  FOS (100474867): proto-oncogene c-Fos-like [K04379]
  IL1A (100481122): interleukin-1 alpha-like [K04383]
  CD14 (100467208): monocyte differentiation antigen CD14-like [K04391]
  CASP7 (100471992): caspase-7-like [K04397; EC 3.4.22.60]
  MAPK9 (100477600): mitogen-activated protein kinase 9 [K04440; EC 2.7.11.24]
  MAPK10 (100477951): mitogen-activated protein kinase 10 [K04440; EC 2.7.11.24]
  MAPK8 (100482196): mitogen-activated protein kinase 8 [K04440; EC 2.7.11.24]
  MAPK13 (100465223): mitogen-activated protein kinase 13-like [K04441; EC 2.7.11.24]
  MAPK14 (100465476): mitogen-activated protein kinase 14-like [K04441; EC 2.7.11.24]
  MAPK12 (100480235): mitogen-activated protein kinase 12-like [K04441; EC 2.7.11.24]
  MAPK11 (100480483): mitogen-activated protein kinase 11-like [K04441; EC 2.7.11.24]
  JUN (100483834): transcription factor AP-1-like [K04448]
  RHOA (100476723): transforming protein RhoA-like [K04513]
  IL1B (100480874): interleukin-1 beta-like [K04519]
  GNAI3 (100466408): guanine nucleotide-binding protein G(i) subunit alpha [K04630]
  GNAI2 (100471767): guanine nucleotide binding protein (G protein), alpha inhibiting activity polypeptide 2 [K04630]
  GNAI1 (100484933): guanine nucleotide-binding protein G(i) subunit alpha-1-like [K04630]
  MYD88 (100479307): myeloid differentiation primary response protein MyD88-like [K04729]
  IRAK1 (100484977): interleukin-1 receptor-associated kinase 1-like [K04730; EC 2.7.11.1]
  IRAK4 (100469127): interleukin-1 receptor-associated kinase 4 [K04733; EC 2.7.11.1]
  RELA (100480158): transcription factor p65-like [K04735]
  LY96 (100468714): lymphocyte antigen 96-like [K05400]
  TIRAP (100470794): toll/interleukin-1 receptor domain-containing adapter protein-like [K05403]
  IL6 (100477151): interleukin 6 (interferon, beta 2) [K05405]
  117803984: interleukin 6 [K05405]
  IL12A (100470471): interleukin-12 subunit alpha-like [K05406]
  IRF3 (100471184): interferon regulatory factor 3 [K05411]
  IL12B (100477772): interleukin-12 subunit beta-like [K05425]
  IL23A (100471919): interleukin-23 subunit alpha-like [K05426]
  IL10 (100481671): interleukin-10-like [K05443]
  100484431: c-X-C motif chemokine 6-like [K05506]
  ITGB1 (100482697): integrin beta-1-like [K05719]
  CFL1 (100464729): cofilin-1-like [K05765]
  CFL2 (100468428): cofilin-2-like [K05765]
  100471787: LOW QUALITY PROTEIN: uncharacterized protein LOC100471787 [K05765]
  117799396: cofilin-1 [K05765]
  117799531: cofilin-1-like [K05765]
  TICAM1 (100463778): TIR domain-containing adapter molecule 1-like [K05842]
  ITGAM (100475340): integrin, alpha M (complement component 3 receptor 3 subunit) [K06461]
  ITGB2 (100484264): integrin beta-2-like [K06464]
  ITGA5 (100479433): integrin, alpha 5 (fibronectin receptor, alpha polypeptide) [K06484]
  NOD1 (100479663): nucleotide-binding oligomerization domain-containing protein 1-like [K08727]
  IRF1 (100481969): interferon regulatory factor 1 [K09444]
  CXCL8 (100472054): interleukin-8-like [K10030]
  100482856: pulmonary surfactant-associated protein A-like [K10067]
  IRF8 (100469809): interferon regulatory factor 8 [K10155]
  TLR4 (100472815): toll-like receptor 4-like [K10160]
  100475582: apoptosis-associated speck-like protein containing a CARD-like [K12799]
  NLRP3 (100468792): NACHT [K12800]
  NOS2 (100470060): nitric oxide synthase [K13241; EC 1.14.13.39]

Name of this pathway: Pertussis - Ailuropoda melanoleuca (giant panda)
KEGG pathway aml05133
Class: Human Diseases > Infectious disease: bacterial
